Beta-carotene biosynthesis in Botryosphaeria dothidea

Class: Carotenoid biosynthesis. Proteins placed by automatic annotation (unreviewed entries).

Member: lycopene beta-cyclase (EC 5.5.1.19); 15-cis-phytoene synthase (EC 2.5.1.32). Genes: GTA08_BOTSDO02151 (A0A8H4IYL5)
  all-trans-lycopene = gamma-carotene [RHEA:32219]
  gamma-carotene = all-trans-beta-carotene [RHEA:32239]
  2 (2E,6E,10E)-geranylgeranyl diphosphate = 15-cis-phytoene + 2 diphosphate [RHEA:34475]
